Riboflavin biosynthesis in Apibacter muscae

Class: Cofactor biosynthesis. Proteins placed by automatic annotation (unreviewed entries).

Sub-pathway: 2-hydroxy-3-oxobutyl phosphate from D-ribulose 5-phosphate
Step 1 of 1: 3,4-dihydroxy-2-butanone-4-phosphate synthase (EC 4.1.99.12); GTP cyclohydrolase II (EC 3.5.4.25). Genes: ribA (ETU09_11105, A0A563D7M8)
  D-ribulose 5-phosphate = (2S)-2-hydroxy-3-oxobutyl phosphate + formate + H(+) [RHEA:18457]
  GTP + 4 H2O = 2,5-diamino-6-hydroxy-4-(5-phosphoribosylamino)-pyrimidine + formate + 2 phosphate + 3 H(+) [RHEA:23704]

Sub-pathway: 5-amino-6-(D-ribitylamino)uracil from GTP
Step 2 of 4: diaminohydroxyphosphoribosylaminopyrimidine deaminase (EC 3.5.4.26); 5-amino-6-(5-phosphoribosylamino)uracil reductase (EC 1.1.1.193). Genes: ribD (ETU09_11115, A0A563D7L3)
  2,5-diamino-6-hydroxy-4-(5-phosphoribosylamino)-pyrimidine + H2O + H(+) = 5-amino-6-(5-phospho-D-ribosylamino)uracil + NH4(+) [RHEA:21868]
  5-amino-6-(5-phospho-D-ribitylamino)uracil + NADP(+) = 5-amino-6-(5-phospho-D-ribosylamino)uracil + NADPH + H(+) [RHEA:17845]

Sub-pathway: riboflavin from 2-hydroxy-3-oxobutyl phosphate and 5-amino-6-(D-ribitylamino)uracil
Step 1 of 2: 6,7-dimethyl-8-ribityllumazine synthase (EC 2.5.1.78). Genes: ribH (ETU09_11100, A0A563D7Q7)
  (2S)-2-hydroxy-3-oxobutyl phosphate + 5-amino-6-(D-ribitylamino)uracil = 6,7-dimethyl-8-(1-D-ribityl)lumazine + phosphate + 2 H2O + H(+) [RHEA:26152]
